Organism: Brassica napus
Source: MapMan bin assignment (PLAZA 5.0)

Genes assigned to this bin (4):
C08p30080, A09p47830, A07p22300, C06p22390

MapMan bin: Photosynthesis > photophosphorylation > photosystem I > LHC-I complex > component LHCa1
Identifier: 1.1.4.1.1
Parent bin: Photosynthesis > photophosphorylation > photosystem I > LHC-I complex
